Organism: Malus domestica
Source: MapMan bin assignment (PLAZA 5.0)

Genes assigned to this bin (2):
- MD08G1215300
- MD15G1399200

MapMan bin: Protein translocation > nucleus > nucleocytoplasmic transport > nuclear pore complex (NPC) > outer ring > scaffold nucleoporin (NUP96/MOS3)
Identifier: 23.5.1.1.1.4
Parent bin: Protein translocation > nucleus > nucleocytoplasmic transport > nuclear pore complex (NPC) > outer ring
